Phytohormone action > signalling peptides > NCRP (non-cysteine-rich-peptide) category > CEP-peptide activity
Asparagus officinalis, MapMan bin assignment (PLAZA 5.0)

Identifier: 11.10.1.3
Parent bin: Phytohormone action > signalling peptides > NCRP (non-cysteine-rich-peptide) category
Child terms with annotated genes: Phytohormone action > signalling peptides > NCRP (non-cysteine-rich-peptide) category > CEP-peptide activity > CEP-precursor polypeptide (2); Phytohormone action > signalling peptides > NCRP (non-cysteine-rich-peptide) category > CEP-peptide activity > CEP-peptide receptor (CEPR) (1)

Phytohormone action > signalling peptides > NCRP (non-cysteine-rich-peptide) category > CEP-peptide activity > CEP-precursor polypeptide (2):
- evm.TU.AsparagusV1_03.1915.V1.1
- evm.TU.AsparagusV1_03.406.V1.1

Phytohormone action > signalling peptides > NCRP (non-cysteine-rich-peptide) category > CEP-peptide activity > CEP-peptide receptor (CEPR) (1):
- evm.TU.AsparagusV1_05.1024.V1.1
